A KEGG organism pathway
Organism: Microcystis ichthyoblabe (Prokaryotes > Bacteria > Cyanobacteriota > Microcystis)
Projected from a reference pathway through KEGG orthologs, so not all of it need apply to this organism.
Only part of this genome's gene assignments is listed here.

Reactions:
* 1-Hydroxymethylnaphthalene => 1-Naphthaldehyde. 1-Hydroxymethylnaphthalene + NAD+ <=> 1-Naphthaldehyde + NADH + H+ (R06917, EC 1.1.1.1). Catalysed by S-(hydroxymethyl)glutathione dehydrogenase / alcohol dehydrogenase: ACQY1Y_02240; acetaldehyde dehydrogenase / alcohol dehydrogenase: adhE (ACQY1Y_21140).
* (2-Naphthyl)methanol => 2-Naphthaldehyde. (2-Naphthyl)methanol + NAD+ <=> 2-Naphthaldehyde + NADH + H+ (R06927, EC 1.1.1.1). Catalysed by S-(hydroxymethyl)glutathione dehydrogenase / alcohol dehydrogenase: ACQY1Y_02240; acetaldehyde dehydrogenase / alcohol dehydrogenase: adhE.

The pathway described above: Naphthalene degradation - Microcystis ichthyoblabe
KEGG pathway micd00626
Class: Metabolism > Xenobiotics biodegradation and metabolism
